L-valine biosynthesis

Organism: Lactuca sativa
Source: LettuceCyc enzyme list, placed on PMN pathways by enzyme name (computationally predicted pathway/genome database)

Steps:
1. H+ + 2 pyruvate => (S)-2-acetolactate + CO2 (EC 2.2.1.6; ACETOLACTSYN-RXN)
   enzyme: acetolactate synthase, encoded by LSAT_1_V5_GN_4_80820, LSAT_1_V5_GN_1_104060, LSAT_1_V5_GN_1_33140, LSAT_1_V5_GN_1_33180, LSAT_1_V5_GN_8_23160, LSAT_1_V5_GN_2_108501
2. (S)-2-acetolactate + NADPH + H+ => (2R)-2,3-dihydroxy-3-methylbutanoate + NADP+ (EC 1.1.1.86; ACETOLACTREDUCTOISOM-RXN)
   enzyme: (2R)-2,3-dihydroxy-3-methylbutanoate:NADP+ oxidoreductase (isomerizing), encoded by LSAT_1_V5_GN_3_35820
3. (2R)-2,3-dihydroxy-3-methylbutanoate => 3-methyl-2-oxobutanoate + H2O (EC 4.2.1.9; DIHYDROXYISOVALDEHYDRAT-RXN)
   enzyme: 2,3-dihydroxy-isovalerate dehydratase, encoded by LSAT_1_V5_GN_4_162440, LSAT_1_V5_GN_5_133441, LSAT_1_V5_GN_6_63381
4. L-glutamate + 3-methyl-2-oxobutanoate <=> L-valine + 2-oxoglutarate (EC 2.6.1.42; BRANCHED-CHAINAMINOTRANSFERVAL-RXN)
   no enzyme is linked to this step in the database

Genes (10): LSAT_1_V5_GN_4_80820, LSAT_1_V5_GN_1_104060, LSAT_1_V5_GN_1_33140, LSAT_1_V5_GN_1_33180, LSAT_1_V5_GN_8_23160, LSAT_1_V5_GN_2_108501, LSAT_1_V5_GN_3_35820, LSAT_1_V5_GN_4_162440, LSAT_1_V5_GN_5_133441, LSAT_1_V5_GN_6_63381

Identifier: VALSYN-PWY
Pathway class: L-valine Biosynthesis
Part of: superpathway of branched chain amino acid biosynthesis; superpathway of isoleucine and valine biosynthesis
Linked pathways: 3-methyl-2-oxobutanoate -> phosphopantothenate biosynthesis I -> L-alanine biosynthesis I -> L-leucine biosynthesis
Evidence in the reference record: experimental

Summary (from the reference record of this pathway):
All three branched-chain amino acids, leucine, isoleucine and valine, are essential amino acids, which human and animals must obtain from their diet. The biosynthesis pathways in plants are largely inferred from microbial pathways. Valine and leucine are both derived from pyruvate. Their biosynthesis shares the same initial steps. On the other hand, isoleucine is derived from threonine. However, the isoleucine biosynthesis pathway is almost parallel to valine biosynthesis, except for its first step which involves a threonine deaminase. These two pathways share four common enzymes, each enzyme has dual substrate specificity. Many steps in the branched-chain amino acid biosynthesis pathways are commercially significant targets for herbicides. They include threonine deaminase, acetolactate synthase, and ketol-acid reductoisomerase. This pathway occurs in plastids.
